Protein lipoylation via endogenous pathway in Methylophaga lonarensis MPL

Class: Protein modification. Proteins placed by automatic annotation (unreviewed entries).

Sub-pathway: protein N(6)-(lipoyl)lysine from octanoyl-[acyl-carrier-protein]
Step 1 of 2: lipoyl(octanoyl) transferase (EC 2.3.1.181). Genes: lipB (MPL1_05774, M7P1E4)
  octanoyl-[ACP] + L-lysyl-[protein] = N(6)-octanoyl-L-lysyl-[protein] + holo-[ACP] + H(+) [RHEA:17665]
Step 2 of 2: lipoyl synthase (EC 2.8.1.8). Genes: lipA (MPL1_05779, M7NWY6)
  [[Fe-S] cluster scaffold protein carrying a second [4Fe-4S](2+) cluster] + N(6)-octanoyl-L-lysyl-[protein] + 2 oxidized [2Fe-2S]-[ferredoxin] + 2 S-adenosyl-L-methionine + 4 H(+) = [[Fe-S] cluster scaffold protein] + N(6)-[(R)-dihydrolipoyl]-L-lysyl-[protein] + 4 Fe(3+) + 2 hydrogen sulfide + 2 5'-deoxyadenosine + 2 L-methionine + 2 reduced [2Fe-2S]-[ferredoxin] [RHEA:16585]
